# ABC transporters - Caldimonas thermodepolymerans
KEGG pathway sthm02010
Organism: Caldimonas thermodepolymerans (Prokaryotes > Bacteria > Betaproteobacteria > Caldimonas)
Projected from a reference pathway through KEGG orthologs, so not all of it need apply to this organism.
Class: Environmental Information Processing > Membrane transport

[Interactions and regulation (reference wiring, genes placed by orthology)]
  Key: -> activation, -| inhibition, => induced expression, =| repressed expression, --- binding, -+- dissociation, ..> indirect effect, -/- lost interaction, ... state change.
  Sulfate/Thiosulfate is linked to the complex of IS481_04170 [cysA] + cysW + cysT + IS481_04155 [cysP] (relation type not given)
  Orthophosphate is linked to the complex of pstB + pstA + pstC + pstS (relation type not given)
  Tungstate is linked to the complex of IS481_12915 [tupC] + IS481_12920 [tupB] + IS481_17500 [tupA]/IS481_12910 [tupA] (relation type not given)
  Nitrate/Nitrite/Cyanate is linked to the complex of IS481_01410 [nrtC]/IS481_11395 [nrtC] + ntrB + IS481_01400 [nrtA]/IS481_11385 [nrtA] (relation type not given)
  Capsular polysaccharide is linked to the complex of IS481_01355 [kpsM] + IS481_01350 [kpsT] + IS481_01345 [kpsE] (relation type not given)
  Alkanesulfonate is linked to the complex of IS481_04130 [ssuB]/IS481_14265 [ssuB]/IS481_17870 [ssuB] + ssuC/IS481_17865 [ssuC] + IS481_04105 [ssuA] group (IS481_04105 [ssuA], IS481_04110 [ssuA], IS481_17875 [ssuA], IS481_14260 [ssuA]) (relation type not given)
  L-Glutamate/L-Aspartate is linked to the complex of IS481_03680 [gltL] + IS481_03670 [gltJ] + IS481_03675 [gltK] + IS481_03665 [gltI] (relation type not given)
  Lipo-oligosaccharide is linked to the complex of IS481_15755 [nodI] + IS481_15750 [nodJ] (relation type not given)
  Fe3+ is linked to the complex of IS481_05240 [afuC] + IS481_05245 [afuB] + IS481_10180 [afuA] (relation type not given)
  Molybdate is linked to the complex of modC + modB + modA (relation type not given)
  L-Cystine is linked to the complex of IS481_17105 [tcyB] + IS481_17110 [tcyA] (relation type not given)
  Lipoprotein is linked to the complex of IS481_05905 [lolD] + IS481_05900 [lolC_E_F] (relation type not given)
  Lipopolysaccharide is linked to the complex of lptB + lptG + lptF (relation type not given)
  Heme is linked to the complex of ccmA + ccmB + ccsA (relation type not given)
  Maltose/Maltodextrin is linked to IS481_00955 [msmX] (relation type not given)
  Galactose oligosaccharide/Cyclomaltodextrin/Maltodextrin is linked to IS481_00955 [msmX] (relation type not given)
  L-Valine/L-Leucine/L-Isoleucine is linked to the complex of IS481_15175 [livF] group (IS481_15175 [livF], IS481_15595 [livF], IS481_16220 [livF], IS481_02805 [livF], IS481_03200 [livF], IS481_05605 [livF], IS481_07665 [livF], IS481_09240 [livF], IS481_10700 [livF]) + IS481_07660 [livG] group (IS481_07660 [livG], IS481_15180 [livG], IS481_15575 [livG], IS481_16225 [livG], IS481_02800 [livG], IS481_03175 [livG], IS481_05600 [livG], IS481_09245 [livG], IS481_10705 [livG]) + IS481_15165 [livM] group (IS481_15165 [livM], IS481_15585 [livM], IS481_16205 [livM], IS481_02795 [livM], IS481_03190 [livM], IS481_05595 [livM], IS481_09250 [livM], IS481_10710 [livM]) + IS481_15170 [livH] group (IS481_15170 [livH], IS481_15580 [livH], IS481_16210 [livH], IS481_02790 [livH], IS481_03185 [livH], IS481_05590 [livH], IS481_07655 [livH], IS481_09255 [livH], IS481_10715 [livH]) + IS481_15190 [livK] group (IS481_15190 [livK], IS481_15590 [livK], IS481_16215 [livK], IS481_02815 [livK], IS481_03195 [livK], IS481_07650 [livK], IS481_08160 [livK], IS481_08845 [livK], IS481_09260 [livK], IS481_10720 [livK], IS481_11365 [livK], IS481_12265 [livK]) (relation type not given)
  Melibiose/Raffinose/Isomaltotriose is linked to IS481_00955 [msmX] (relation type not given)
  Mannitol/D-Sorbitol is linked to IS481_00955 [msmX] (relation type not given)
  Urea is linked to the complex of urtE + urtD + urtC + urtB + urtA (relation type not given)
  Sucrose/Maltose/alpha,alpha-Trehalose is linked to IS481_00955 [msmX] (relation type not given)
  Cellobiose is linked to IS481_00955 [msmX] (relation type not given)
  alpha-1,5-L-Arabinobiose/alpha-1,5-L-Arabinotriose/alpha-1,5-L-Arabinotetraose is linked to IS481_00955 [msmX] (relation type not given)
  Chitobiose is linked to IS481_00955 [msmX] (relation type not given)
  Phospholipid is linked to the complex of IS481_01795 [mlaF]/IS481_03550 [mlaF] + mlaE/IS481_01800 [mlaE] + IS481_03570 [mlaC] + mlaD/IS481_01790 [mlaD] + IS481_03575 [mlaB] (relation type not given)
  D-Glucose/D-Mannose is linked to the complex of IS481_00955 [msmX] + IS481_00950 [gtsC] + IS481_00945 [gtsB] + IS481_00940 [gtsA] (relation type not given)
  Adenosine/Inosine/Uridine is linked to the complex of IS481_05650 [bmpA]/IS481_13180 [bmpA]/IS481_13205 [bmpA] + IS481_05665 [nupC]/IS481_13210 [nupC] + IS481_05655 [nupA]/IS481_13220 [nupA] + IS481_05660 [nupB]/IS481_13215 [nupB] (relation type not given)
  D-Xylose is linked to the complex of IS481_06505 [xylG] + IS481_06500 [xylH] + xylF (relation type not given)
  AI-2/D-Ribose/D-Xylose is linked to the complex of IS481_00270 [rbsA] + IS481_00275 [rbsC] + IS481_00265 [rbsB] (relation type not given)
  D-Galactofuranose is linked to the complex of IS481_17770 [ytfQ] + IS481_17750 [ytfR] + yjfF/IS481_17745 [ytfT] (relation type not given)
  Cobalt ion is linked to the complex of IS481_01225 [cbiQ] + cbiM + IS481_01220 [cbiO] (relation type not given)
  Nickel is linked to the complex of IS481_01225 [cbiQ] + cbiM + IS481_01220 [cbiO] + IS481_01240 [cbiK] (relation type not given)
  sn-Glycerol 3-phosphate is linked to the complex of IS481_04930 [ugpC] + ugpE + ugpA + ugpB (relation type not given)
  Glycerol is linked to the complex of IS481_16695 [glpS] + IS481_16680 [glpQ] + IS481_16685 [glpP] + IS481_16670 [glpV] + IS481_16690 [glpT] (relation type not given)

[Genes]
  IS481_04155: sulfate ABC transporter substrate-binding protein [K02048]
  IS481_04150: sulfate ABC transporter substrate-binding protein [K23163]
  cysT (IS481_04160): sulfate ABC transporter permease subunit CysT [K02046]
  cysW (IS481_04165): sulfate ABC transporter permease subunit CysW [K02047]
  IS481_04170: sulfate ABC transporter ATP-binding protein [K02045; EC 7.3.2.3]
  IS481_17500: substrate-binding domain-containing protein [K05772]
  IS481_12910: extracellular solute-binding protein [K05772]
  IS481_12920: ABC transporter permease [K05773]
  IS481_12915: phosphate ABC transporter ATP-binding protein [K06857; EC 7.3.2.6]
  IS481_01400: ABC transporter substrate-binding protein [K15576]
  IS481_11385: ABC transporter substrate-binding protein [K15576]
  ntrB (IS481_01405): nitrate ABC transporter permease [K15577]
  ntrB (IS481_11390): nitrate ABC transporter permease [K15577]
  IS481_01410: ABC transporter ATP-binding protein [K15578; EC 7.3.2.4]
  IS481_11395: ABC transporter ATP-binding protein [K15578; EC 7.3.2.4]
  IS481_04105: sulfonate ABC transporter substrate-binding protein [K15553]
  IS481_04110: sulfonate ABC transporter substrate-binding protein [K15553]
  IS481_17875: ABC transporter substrate-binding protein [K15553]
  IS481_14260: ABC transporter substrate-binding protein [K15553]
  ssuC (IS481_04125): aliphatic sulfonate ABC transporter permease SsuC [K15554]
  IS481_17865: ABC transporter permease [K15554]
  IS481_04130: ATP-binding cassette domain-containing protein [K15555; EC 7.6.2.14]
  IS481_14265: ABC transporter ATP-binding protein [K15555; EC 7.6.2.14]
  IS481_17870: ABC transporter ATP-binding protein [K15555; EC 7.6.2.14]
  modA (IS481_10155): molybdate ABC transporter substrate-binding protein [K02020]
  modB (IS481_05320): molybdate ABC transporter permease subunit [K02018]
  modC (IS481_05315): molybdenum ABC transporter ATP-binding protein [K02017; EC 7.3.2.5]
  IS481_10180: Fe(3+) ABC transporter substrate-binding protein [K02012]
  IS481_05245: iron ABC transporter permease [K02011]
  IS481_05240: ABC transporter ATP-binding protein [K02010; EC 7.2.2.7]
  IS481_00955: ABC transporter ATP-binding protein [K10112; EC 7.5.2.-]
  IS481_17765: sugar-binding protein [K10546]
  IS481_17755: sugar ABC transporter permease [K10547]
  IS481_17760: sugar ABC transporter ATP-binding protein [K10548; EC 7.5.2.-]
  IS481_03570: ABC transporter substrate-binding protein [K07323]
  mlaD (IS481_03560): outer membrane lipid asymmetry maintenance protein MlaD [K02067]
  IS481_01790: MCE family protein [K02067]
  IS481_01800: ABC transporter permease [K02066]
  mlaE (IS481_03555): lipid asymmetry maintenance ABC transporter permease subunit MlaE [K02066]
  IS481_03575: STAS domain-containing protein [K07122]
  IS481_01795: ATP-binding cassette domain-containing protein [K02065]
  IS481_03550: ABC transporter ATP-binding protein [K02065]
  IS481_05650: BMP family protein [K07335]
  IS481_13180: BMP family ABC transporter substrate-binding protein [K07335]
  IS481_13205: BMP family ABC transporter substrate-binding protein [K07335]
  IS481_05660: ABC transporter permease [K23535]
  IS481_13215: ABC transporter permease [K23535]
  IS481_05665: ABC transporter permease [K23536]
  IS481_13210: ABC transporter permease [K23536]
  IS481_05655: ABC transporter ATP-binding protein [K23537]
  IS481_13220: ABC transporter ATP-binding protein [K23537]
  IS481_00940: carbohydrate ABC transporter substrate-binding protein [K17315]
  IS481_00945: sugar ABC transporter permease [K17316]
  IS481_00950: carbohydrate ABC transporter permease [K17317]
  IS481_00265: sugar ABC transporter substrate-binding protein [K10439]
  IS481_00275: ABC transporter permease [K10440]
  IS481_00270: sugar ABC transporter ATP-binding protein [K10441; EC 7.5.2.7]
  IS481_17770: ABC transporter substrate-binding protein [K23508]
  yjfF (IS481_17740): sugar ABC transporter permease YjfF [K23509]
  IS481_17745: ABC transporter permease [K23509]
  IS481_17750: sugar ABC transporter ATP-binding protein [K10820; EC 7.5.2.9]
  xylF (IS481_06495): D-xylose ABC transporter substrate-binding protein [K10543]
  IS481_06500: ABC transporter permease [K10544]
  IS481_06505: sugar ABC transporter ATP-binding protein [K10545; EC 7.5.2.10]
  IS481_16670: carbohydrate ABC transporter substrate-binding protein [K17321]
  IS481_16685: sugar ABC transporter permease [K17322]
  IS481_16680: carbohydrate ABC transporter permease [K17323]
  IS481_16695: ABC transporter ATP-binding protein [K17324]
  IS481_16690: ABC transporter ATP-binding protein [K17325]
  ugpB (IS481_04945): sn-glycerol-3-phosphate ABC transporter substrate-binding protein UgpB [K05813]
  ugpA (IS481_04940): sn-glycerol-3-phosphate ABC transporter permease UgpA [K05814]
  ugpE (IS481_04935): sn-glycerol-3-phosphate ABC transporter permease UgpE [K05815]
  IS481_04930: sn-glycerol-3-phosphate import ATP-binding protein UgpC [K05816; EC 7.6.2.10]
  pstS (IS481_07945): phosphate ABC transporter substrate-binding protein PstS [K02040]
  pstC (IS481_07950): phosphate ABC transporter permease PstC [K02037]
  pstA (IS481_07955): phosphate ABC transporter permease PstA [K02038]
  pstB (IS481_07960): phosphate ABC transporter ATP-binding protein PstB [K02036; EC 7.3.2.1]
  IS481_03665: transporter substrate-binding domain-containing protein [K10001]
  IS481_03675: amino acid ABC transporter permease [K10002]
  IS481_03670: amino acid ABC transporter permease [K10003]
  IS481_03680: amino acid ABC transporter ATP-binding protein [K10004; EC 7.4.2.1]
  IS481_17110: transporter substrate-binding domain-containing protein [K02424]
  IS481_17105: amino acid ABC transporter permease [K10009]
  IS481_15190: substrate-binding domain-containing protein [K01999]
  IS481_15590: ABC transporter substrate-binding protein [K01999]
  IS481_16215: ABC transporter substrate-binding protein [K01999]
  IS481_02815: ABC transporter substrate-binding protein [K01999]
  IS481_03195: ABC transporter substrate-binding protein [K01999]
  IS481_07650: ABC transporter substrate-binding protein [K01999]
  IS481_08160: branched-chain amino acid ABC transporter substrate-binding protein [K01999]
  IS481_08845: ABC transporter substrate-binding protein [K01999]
  IS481_09260: branched-chain amino acid ABC transporter substrate-binding protein [K01999]
  IS481_10720: ABC transporter substrate-binding protein [K01999]
  IS481_11365: branched-chain amino acid ABC transporter substrate-binding protein [K01999]
  IS481_12265: branched-chain amino acid ABC transporter substrate-binding protein [K01999]
  IS481_15170: branched-chain amino acid ABC transporter permease [K01997]
  IS481_15580: branched-chain amino acid ABC transporter permease [K01997]
  IS481_16210: branched-chain amino acid ABC transporter permease [K01997]
  IS481_02790: branched-chain amino acid ABC transporter permease [K01997]
  IS481_03185: branched-chain amino acid ABC transporter permease [K01997]
  IS481_05590: branched-chain amino acid ABC transporter permease [K01997]
  IS481_07655: branched-chain amino acid ABC transporter permease [K01997]
  IS481_09255: branched-chain amino acid ABC transporter permease [K01997]
  IS481_10715: branched-chain amino acid ABC transporter permease [K01997]
  IS481_15165: branched-chain amino acid ABC transporter permease [K01998]
  IS481_15585: branched-chain amino acid ABC transporter permease [K01998]
  IS481_16205: branched-chain amino acid ABC transporter permease [K01998]
  IS481_02795: branched-chain amino acid ABC transporter permease [K01998]
  IS481_03190: branched-chain amino acid ABC transporter permease [K01998]
  IS481_05595: ABC transporter ATP-binding protein [K01998]
  IS481_07660: branched-chain amino acid ABC transporter ATP-binding protein/permease [K01995]
  IS481_09250: branched-chain amino acid ABC transporter permease [K01998]
  IS481_10710: branched-chain amino acid ABC transporter permease [K01998]
  IS481_15180: ABC transporter ATP-binding protein [K01995]
  IS481_15575: ABC transporter ATP-binding protein [K01995]
  IS481_16225: ABC transporter ATP-binding protein [K01995]
  IS481_02800: ABC transporter ATP-binding protein [K01995]
  IS481_03175: ABC transporter ATP-binding protein [K01995]
  IS481_05600: ABC transporter ATP-binding protein [K01995]
  IS481_09245: ABC transporter ATP-binding protein [K01995]
  IS481_10705: ABC transporter ATP-binding protein [K01995]
  IS481_15175: ABC transporter ATP-binding protein [K01996]
  IS481_15595: ABC transporter ATP-binding protein [K01996]
  IS481_16220: ABC transporter ATP-binding protein [K01996]
  IS481_02805: ABC transporter ATP-binding protein [K01996]
  IS481_03200: ABC transporter ATP-binding protein [K01996]
  IS481_05605: ABC transporter ATP-binding protein [K01996]
  IS481_07665: ABC transporter ATP-binding protein [K01996]
  IS481_09240: ABC transporter ATP-binding protein [K01996]
  IS481_10700: ABC transporter ATP-binding protein [K01996]
  urtA (IS481_04765): urea ABC transporter substrate-binding protein [K11959]
  urtB (IS481_04770): urea ABC transporter permease subunit UrtB [K11960]
  urtC (IS481_04775): urea ABC transporter permease subunit UrtC [K11961]
  urtD (IS481_04780): urea ABC transporter ATP-binding protein UrtD [K11962]
  urtE (IS481_04785): urea ABC transporter ATP-binding subunit UrtE [K11963]
  IS481_09420: ABC transporter substrate-binding protein [K13893]
  yejB (IS481_09415): microcin C ABC transporter permease YejB [K13894]
  IS481_09410: ABC transporter permease [K13895]
  IS481_09405: ABC transporter ATP-binding protein [K13896]
  cbiM (IS481_01230): cobalt transporter CbiM [K02007]
  IS481_01225: cobalt ECF transporter T component CbiQ [K02008]
  IS481_01220: ABC transporter ATP-binding protein [K02006]
  IS481_01240: DUF4198 domain-containing protein [K10094]
  IS481_01235: carboxypeptidase regulatory-like domain-containing protein [K16915]
  IS481_01345: capsular biosynthesis protein [K10107]
  IS481_01355: ABC transporter permease [K09688]
  IS481_01350: ABC transporter ATP-binding protein [K09689; EC 7.6.2.12]
  IS481_15750: ABC transporter permease [K09694]
  IS481_15755: ATP-binding cassette domain-containing protein [K09695]
  IS481_05900: lipoprotein-releasing ABC transporter permease subunit [K09808]
  IS481_05905: ATP-binding cassette domain-containing protein [K09810; EC 7.6.2.-]
  ccmD (IS481_10230): heme exporter protein CcmD [K02196]
  ccsA (IS481_10235): cytochrome c biogenesis protein CcsA [K02195]
  ccmB (IS481_10240): heme exporter protein CcmB [K02194]
  ccmA (IS481_10245): heme ABC exporter ATP-binding protein CcmA [K02193; EC 7.6.2.5]
  lptF (IS481_08140): LPS export ABC transporter permease LptF [K07091]
  lptG (IS481_08135): LPS export ABC transporter permease LptG [K11720]
  lptB (IS481_01015): LPS export ABC transporter ATP-binding protein [K06861; EC 7.5.2.5]
  msbA (IS481_05410): lipid A export permease/ATP-binding protein MsbA [K11085; EC 7.5.2.6]
  IS481_04310: ABC transporter ATP-binding protein/permease [K24821]
  macB (IS481_17155): MacB family efflux pump subunit [K05685; EC 7.6.2.-]
